Propanoate degradation in Methylophilus rhizosphaerae

Class: Organic acid metabolism. Proteins placed by automatic annotation (unreviewed entries).

Member: aconitate hydratase (EC 4.2.1.3); 2-methylcitrate dehydratase (EC 4.2.1.79). Genes: SAMN05192566_0334 (A0A1G8ZJH8)
  citrate = D-threo-isocitrate [RHEA:10336]
  (2S,3S)-2-methylcitrate = 2-methyl-cis-aconitate + H2O [RHEA:17725]
Member: aconitate hydratase (EC 4.2.1.3); 2-methylisocitrate dehydratase (EC 4.2.1.99). Genes: SAMN05192566_0317 (A0A1G8ZJ91)
  citrate = D-threo-isocitrate [RHEA:10336]
  (2S,3R)-3-hydroxybutane-1,2,3-tricarboxylate = 2-methyl-cis-aconitate + H2O [RHEA:17941]
Member: methylisocitrate lyase (EC 4.1.3.30). Genes: prpB (SAMN05192566_0332, A0A1G8ZKQ5)
  (2S,3R)-3-hydroxybutane-1,2,3-tricarboxylate = pyruvate + succinate [RHEA:16809]
